RNA biosynthesis > transcriptional regulation > Homeobox  transcription factor superfamily > transcription factor (HD-ZIP III)
Ceratophyllum demersum, MapMan bin assignment (PLAZA 5.0)

Identifier: 15.5.3.2
Parent bin: RNA biosynthesis > transcriptional regulation > Homeobox  transcription factor superfamily

Genes assigned to this bin (4):
CDE01G0688, CDE02G4571, CDE05G0088, CDE12G0760
